One subsystem of AGORA2 Paludibacter jiangxiensis NM7, a genome-scale metabolic model of Paludibacter jiangxiensis NM7, version 2.01: 7 reactions and 13 genes.
Reactions are grouped by the subsystem they have in other AGORA2 strains.

1. glutamate racemase, EC 5.1.1.3
   D-Glutamate <-> L-glutamate  (cytoplasm)
   Genes: PJIAN_RS13185

2. Glutamine Synthetase, EC 6.3.1.2
   ATP + L-glutamate + Ammonium -> ADP + L-glutamine + H+ + phosphate  (cytoplasm)
   Genes: PJIAN_RS01810 or PJIAN_RS02580

3. glutaminase, EC 1.4.1.13, 1.4.7.1, 3.5.1.2, 3.5.1.38, 4.3.3.6, 6.3.4.2, 6.3.5.2, 6.3.5.4, 6.3.5.5
   L-glutamine + H2O -> L-glutamate + Ammonium  (cytoplasm)
   Genes: PJIAN_RS08595

4. glutamate dehydrogenase (NADP), EC 1.4.1.4
   L-glutamate + H2O + NADP+ <-> 2-Oxoglutarate + H+ + NADPH + Ammonium  (cytoplasm)
   Genes: PJIAN_RS13380 or PJIAN_RS08295

5. L-Glutamate:NADP+ oxidoreductase (transaminating), EC 1.4.1.13
   2 L-glutamate + NADP+ <-> 2-Oxoglutarate + L-glutamine + H+ + NADPH  (cytoplasm)
   Genes: (PJIAN_RS01365 or PJIAN_RS10330 or PJIAN_RS00845) and (PJIAN_RS08120 or PJIAN_RS00225 or PJIAN_RS00840)

6. 1-pyrroline-5-carboxylate dehydrogenase, EC 1.5.1.12
   1-Pyrroline-5-carboxylate + 2 H2O + NAD+ -> L-glutamate + H+ + NADH  (cytoplasm)
   Genes: PJIAN_RS05685

7. 1-pyrroline-5-carboxylate dehydrogenase, EC 1.5.1.12
   L-Glutamate 5-semialdehyde + H2O + NAD+ -> L-glutamate + 2 H+ + NADH  (cytoplasm)
   Genes: PJIAN_RS05685

Genes: PJIAN_RS01810, PJIAN_RS02580, PJIAN_RS13380, PJIAN_RS08295, PJIAN_RS08595, PJIAN_RS01365, PJIAN_RS10330, PJIAN_RS00845, PJIAN_RS08120, PJIAN_RS00225, PJIAN_RS00840, PJIAN_RS13185, PJIAN_RS05685

Subsystem: Glutamate metabolism